One subsystem of AGORA2 Enterobacter asburiae LF7a, a genome-scale metabolic model of Enterobacter asburiae LF7a, version 2.01: 193 reactions and 27 genes (part 1 of 2).

reaction | equation | compartment | EC | gene rule | PMID
14-methyl-hexa-decanoyl-ACP[acyl-carrier-protein] transferase | 14-methyl-hexa-decanoyl-ACP + CoA ⇌ acyl carrier protein + fa12coa,Anteiso-C17:0 CoA Anteisoheptadecanoyl-CoA | cytosol | 2.3.1.180 | g.27062.CDS.1905 | -
2-methylbutanoyl-CoA[acyl-carrier-protein] transferase | 2-methylbutanoyl-CoA(4-) + acyl carrier protein ⇌ 2-methylbutanoyl-ACP,2-methylbutyryl-ACP + CoA | cytosol | 2.3.1.180 | g.27062.CDS.1905 | -
12-methyl-tetra-decanoyl-ACP[acyl-carrier-protein] transferase | 12-methyl-tetra-decanoyl-ACP + CoA ⇌ acyl carrier protein + fa4coa,Anteiso-C15:0 CoA Anteisopentadecanoyl-CoA | cytosol | 2.3.1.180 | g.27062.CDS.1905 | -
2-methylpropionyl-CoA[acyl-carrier-protein] transferase | acyl carrier protein + isobutyryl-CoA(4-) ⇌ 2-methylpropionyl-ACP,isobutyryl-ACP + CoA | cytosol | 2.3.1.180 | g.27062.CDS.1905 | -
14-methyl-pentadecanoyl-ACP[acyl-carrier-protein] transferase | 14-methyl-pentadecanoyl-ACP + CoA ⇌ acyl carrier protein + fa6coa,Iso-C16:0 CoA Isohexadecanoyl-CoA | cytosol | 2.3.1.180 | g.27062.CDS.1905 | -
15-methyl-hexa-decanoyl-ACP[acyl-carrier-protein] transferase | 15-methyl-hexa-decanoyl-ACP + CoA ⇌ acyl carrier protein + fa11coa, Iso-C17:0 CoA Isoheptadecanoyl-CoA | cytosol | 2.3.1.180 | g.27062.CDS.1905 | -
13-methyl-tetra-decanoyl-ACP[acyl-carrier-protein] transferase | 13-methyl-tetra-decanoyl-ACP + CoA ⇌ acyl carrier protein + fa3coa,Iso-C15:0 CoA Isopentadecanoyl-CoA | cytosol | 2.3.1.180 | g.27062.CDS.1905 | -
12-methyl-tridecanoyl-ACP[acyl-carrier-protein] transferase | 12-methyl-tridecanoyl-ACP + CoA ⇌ acyl carrier protein + fa1coa,Iso-C14:0 CoA Isotetradecanoyl-CoA | cytosol | 2.3.1.180 | g.27062.CDS.1905 | -
3-methylbutanoyl-CoA[acyl-carrier-protein] transferase | acyl carrier protein + Isovaleryl-CoA ⇌ 3-methylbutanoyl-ACP,isovaleryl-ACP + CoA | cytosol | 2.3.1.180 | g.27062.CDS.1905 | -
hexadecanoyl-ACP[acyl-carrier-protein] transferase | CoA + Palmitoyl-ACP (n-C16:0ACP) ⇌ acyl carrier protein + Palmitoyl-CoA (n-C16:0CoA) | cytosol | 2.3.1.180 | g.27062.CDS.1905 | -
stearyl-ACP[acyl-carrier-protein] transferase | CoA + Octadecanoyl-ACP (n-C18:0ACP) ⇌ acyl carrier protein + Stearoyl-CoA (n-C18:0CoA) | cytosol | 2.3.1.180 | g.27062.CDS.1905 | -
tetradecanoyl-ACP[acyl-carrier-protein] transferase | CoA + Myristoyl-ACP (n-C14:0ACP) ⇌ acyl carrier protein + Tetradecanoyl-CoA (n-C14:0CoA) | cytosol | 2.3.1.180 | g.27062.CDS.1905 | -
myristoyl-1-acylglycerol-3-phosphate O-acyltransferase | 1-tetradecanoyl-sn-glycerol 3-phosphate + Tetradecanoyl-CoA (n-C14:0CoA) → CoA + 1,2-ditetradecanoyl-sn-glycerol 3-phosphate | cytosol | 2.3.1.51 | g.27062.CDS.3958 | -
CDP-diacylglycerol synthetase (n-C14:0) | CTP + H+ + 1,2-ditetradecanoyl-sn-glycerol 3-phosphate → CDP-1,2-ditetradecanoylglycerol + Diphosphate | cytosol | 2.7.7.41 | g.27062.CDS.614 | -
CDP-Diacylglycerol pyrophostatase (n-C14:0) | CDP-1,2-ditetradecanoylglycerol + H2O → CMP + 2 H+ + 1,2-ditetradecanoyl-sn-glycerol 3-phosphate | cytosol | 3.6.1.26 | g.27062.CDS.4259 | -
Phosphatidylglycerol synthase (n-C14:0) | CDP-1,2-ditetradecanoylglycerol + Glycerol 3-phosphate → CMP + H+ + Phosphatidylglycerophosphate (ditetradecanoyl, n-C14:0) | cytosol | 2.7.8.5 | g.27062.CDS.2570 | -
phosphatidylglycerol phosphate phosphatase (n-C14:0) | H2O + Phosphatidylglycerophosphate (ditetradecanoyl, n-C14:0) → Phosphatidylglycerol (ditetradecanoyl, n-C14:0) + phosphate | cytosol | 3.1.3.27 | g.27062.CDS.2411 | -
myristoyl-cardiolipin synthase | 2 Phosphatidylglycerol (ditetradecanoyl, n-C14:0) ⇌ cardiolipin (tetratetradecanoyl, n-C14:0) + Glycerol | cytosol | 2.7.8.- | g.27062.CDS.2771 or g.27062.CDS.1835 | -
palmitoyl-cardiolipin synthase | 2 Phosphatidylglycerol (dihexadecanoyl, n-C16:0) ⇌ cardiolipin (tetrahexadecanoyl, n-C16:0) + Glycerol | cytosol | 2.7.8.- | g.27062.CDS.1835 or g.27062.CDS.2771 | -
stearoyl-cardiolipin synthase | 2 Phosphatidylglycerol (dioctadecanoyl, n-C18:0) ⇌ cardiolipin (tetraoctadecanoyl, n-C18:0) + Glycerol | cytosol | 2.7.8.- | g.27062.CDS.2771 or g.27062.CDS.1835 | -
anteisopentadecanoyl-cardiolipin synthase | 2 Phosphatidylglycerol (12-methyl-tetradecanoyl, anteiso-C15) ⇌ cardiolipin (12-methyl-tetradecanoyl, anteiso-C15) + Glycerol | cytosol | 2.7.8.- | g.27062.CDS.1835 or g.27062.CDS.2771 | -
anteisoheptadecanoyl-cardiolipin synthase | 2 Phosphatidylglycerol (14-methyl-hexadecanoyl, anteiso-C17) ⇌ cardiolipin (14-methyl-hexadecanoyl, anteiso-C17) + Glycerol | cytosol | 2.7.8.- | g.27062.CDS.2771 or g.27062.CDS.1835 | -
isotetradecanoyl-cardiolipin synthase | 2 Phosphatidylglycerol (12-methyltridecanoyl, iso-C14) ⇌ cardiolipin (12-methyl-tridecanoyl, iso-C14) + Glycerol | cytosol | 2.7.8.- | g.27062.CDS.2771 or g.27062.CDS.1835 | -
isopentadecanoyl-cardiolipin synthase | 2 Phosphatidylglycerol (13-methyltetradecanoyl, iso-C15) ⇌ cardiolipin (13-methyl-tetradecanoyl, iso-C15) + Glycerol | cytosol | 2.7.8.- | g.27062.CDS.1835 or g.27062.CDS.2771 | -
isohexadecanoyl-cardiolipin synthase | 2 Phosphatidylglycerol (14-methylpentadecanoyl, iso-C16) ⇌ cardiolipin (14-methyl-pentadecanoyl, iso-C16) + Glycerol | cytosol | 2.7.8.- | g.27062.CDS.2771 or g.27062.CDS.1835 | -
isoheptadecanoyl-cardiolipin synthase | 2 Phosphatidylglycerol (15-methyl-hexadecanoyl, iso-C17) ⇌ cardiolipin (15-methyl-hexadecanoyl, iso-C17) + Glycerol | cytosol | 2.7.8.- | g.27062.CDS.2771 or g.27062.CDS.1835 | -
Glycerol dehydrogenase | Glycerol + NAD+ → glycerone + H+ + NADH | cytosol | 1.1.1.6 | (g.27062.CDS.4604 or g.27062.CDS.1002) or (g.27062.CDS.4604 or g.27062.CDS.1002) | -
dihydroxyacetone kinase | ATP + glycerone → ADP + Dihydroxyacetone phosphate + H+ | cytosol | 2.7.1.29 | g.27062.CDS.4622 | -
Alkaline Phosphatase | Dihydroxyacetone phosphate + H2O → glycerone + phosphate | cytosol | 3.1.3.1 | g.27062.CDS.1474 | -
Glycerol-3-Phosphate Dehydrogenase (NAD) | Glycerol 3-phosphate + NAD+ ⇌ Dihydroxyacetone phosphate + H+ + NADH | cytosol | 1.1.1.94 | g.27062.CDS.387 or g.27062.CDS.387 | -
Glycerol Kinase | ATP + Glycerol → ADP + Glycerol 3-phosphate + H+ | cytosol | 2.7.1.30 | g.27062.CDS.4500 | -
glycerol-3-phosphate acyltransferase (C12:0) | Dodecanoyl-ACP (n-C12:0ACP) + Glycerol 3-phosphate → 1-acyl-sn-glycerol 3-phosphate(2-) + acyl carrier protein | cytosol | 2.3.1.15 | g.27062.CDS.308 or (g.27062.CDS.1158 and g.27062.CDS.3013) | -
1-tetradecanoyl-sn-glycerol 3-phosphate O-acyltransferase (n-C12:0) | 1-acyl-sn-glycerol 3-phosphate(2-) + Dodecanoyl-ACP (n-C12:0ACP) → acyl carrier protein + 1,2-didodecanoyl-sn-glycerol 3-phosphate | cytosol | 2.3.1.51 | g.27062.CDS.3958 | -
CDP-diacylglycerol synthetase (n-C12:0) | CTP + H+ + 1,2-didodecanoyl-sn-glycerol 3-phosphate → CDP-1,2-didodecanoylglycerol + Diphosphate | cytosol | 2.7.7.41 | g.27062.CDS.614 | -
CDP-Diacylglycerol pyrophostatase (n-C12:0) | CDP-1,2-didodecanoylglycerol + H2O → CMP + 2 H+ + 1,2-didodecanoyl-sn-glycerol 3-phosphate | cytosol | 3.6.1.26 | g.27062.CDS.4259 | -
Phosphatidylglycerol synthase (n-C12:0) | CDP-1,2-didodecanoylglycerol + Glycerol 3-phosphate → CMP + H+ + Phosphatidylglycerophosphate (didodecanoyl, n-C12:0) | cytosol | 2.7.8.5 | g.27062.CDS.2570 | -
phosphatidylglycerol phosphate phosphatase (n-C14:0) | H2O + Phosphatidylglycerophosphate (didodecanoyl, n-C12:0) → Phosphatidylglycerol (didodecanoyl, n-C12:0) + phosphate | cytosol | 3.1.3.27 | g.27062.CDS.2411 | -
Phosphatidylserine syntase (n-C12:0) | CDP-1,2-didodecanoylglycerol + L-serine → CMP + H+ + phosphatidylserine (didodecanoyl, n-C12:0) | cytosol | 2.7.8.8 | g.27062.CDS.3962 | -
Phosphatidylserine decarboxylase (n-C12:0) | H+ + phosphatidylserine (didodecanoyl, n-C12:0) → CO2 + phosphatidylethanolamine (didodecanoyl, n-C12:0) | cytosol | 4.1.1.65 | g.27062.CDS.342 | -
Lysophospholipase L1 (2-acylglycerophosphotidate, n-C12:0) | 1-acyl-sn-glycerol 3-phosphate(2-) + H2O → laurate + Glycerol 3-phosphate + H+ | cytosol | 3.1.1.5 | g.27062.CDS.4302 | -
glycerol-3-phosphate acyltransferase (C14:0) | Glycerol 3-phosphate + Myristoyl-ACP (n-C14:0ACP) → 1-tetradecanoyl-sn-glycerol 3-phosphate + acyl carrier protein | cytosol | 2.3.1.15 | g.27062.CDS.308 or (g.27062.CDS.3013 and g.27062.CDS.1158) | -
1-tetradecanoyl-sn-glycerol 3-phosphate O-acyltransferase (n-C14:0) | 1-tetradecanoyl-sn-glycerol 3-phosphate + Myristoyl-ACP (n-C14:0ACP) → acyl carrier protein + 1,2-ditetradecanoyl-sn-glycerol 3-phosphate | cytosol | 2.3.1.51 | g.27062.CDS.3958 | -
Lysophospholipase L1 (2-acylglycerophosphotidate, n-C14:0) | 1-tetradecanoyl-sn-glycerol 3-phosphate + H2O → Glycerol 3-phosphate + H+ + tetradecanoate (n-C14:0) | cytosol | 3.1.1.5 | g.27062.CDS.4302 | -
glycerol-3-phosphate acyltransferase (C14:1) | Glycerol 3-phosphate + cis-tetradec-7-enoyl-[acyl-carrier protein] (n-C14:1) → 1-tetradec-7-enoyl-sn-glycerol 3-phosphate + acyl carrier protein | cytosol | 2.3.1.15 | g.27062.CDS.308 or (g.27062.CDS.1158 and g.27062.CDS.3013) | -
1-tetradec-7-enoyl-sn-glycerol 3-phosphate O-acyltransferase (n-C14:1) | 1-tetradec-7-enoyl-sn-glycerol 3-phosphate + cis-tetradec-7-enoyl-[acyl-carrier protein] (n-C14:1) → acyl carrier protein + 1,2-ditetradec-7-enoyl-sn-glycerol 3-phosphate | cytosol | 2.3.1.51 | g.27062.CDS.3958 | -
CDP-diacylglycerol synthetase (n-C14:1) | CTP + H+ + 1,2-ditetradec-7-enoyl-sn-glycerol 3-phosphate → CDP-1,2-ditetradec-7-enoylglycerol + Diphosphate | cytosol | 2.7.7.41 | g.27062.CDS.614 | -
CDP-Diacylglycerol pyrophostatase (n-C14:1) | CDP-1,2-ditetradec-7-enoylglycerol + H2O → CMP + 2 H+ + 1,2-ditetradec-7-enoyl-sn-glycerol 3-phosphate | cytosol | 3.6.1.26 | g.27062.CDS.4259 | -
Phosphatidylglycerol synthase (n-C14:1) | CDP-1,2-ditetradec-7-enoylglycerol + Glycerol 3-phosphate → CMP + H+ + Phosphatidylglycerophosphate (ditetradec-7-enoyl, n-C14:1) | cytosol | 2.7.8.5 | g.27062.CDS.2570 | -
phosphatidylglycerol phosphate phosphatase (n-C14:1) | H2O + Phosphatidylglycerophosphate (ditetradec-7-enoyl, n-C14:1) → Phosphatidylglycerol (ditetradec-7-enoyl, n-C14:1) + phosphate | cytosol | 3.1.3.27 | g.27062.CDS.2411 | -
Phosphatidylserine syntase (n-C14:1) | CDP-1,2-ditetradec-7-enoylglycerol + L-serine → CMP + H+ + phosphatidylserine (ditetradec-7-enoyl, n-C14:1) | cytosol | 2.7.8.8 | g.27062.CDS.3962 | -
Phosphatidylserine decarboxylase (n-C14:1) | H+ + phosphatidylserine (ditetradec-7-enoyl, n-C14:1) → CO2 + phosphatidylethanolamine (ditetradec-7-enoyl, n-C14:1) | cytosol | 4.1.1.65 | g.27062.CDS.342 | -
Lysophospholipase L1 (2-acylglycerophosphotidate, n-C14:1) | 1-tetradec-7-enoyl-sn-glycerol 3-phosphate + H2O → Glycerol 3-phosphate + H+ + tetradecenoate (n-C14:1) | cytosol | 3.1.1.5 | g.27062.CDS.4302 | -
glycerol-3-phosphate acyltransferase (C16:0) | Glycerol 3-phosphate + Palmitoyl-ACP (n-C16:0ACP) → 1-hexadecanoyl-sn-glycerol 3-phosphate + acyl carrier protein | cytosol | 2.3.1.15 | g.27062.CDS.308 or (g.27062.CDS.1158 and g.27062.CDS.3013) | -
palmitoyl-1-acylglycerol-3-phosphate O-acyltransferase | 1-hexadecanoyl-sn-glycerol 3-phosphate + Palmitoyl-CoA (n-C16:0CoA) → CoA + 1,2-dihexadecanoyl-sn-glycerol 3-phosphate | cytosol | 2.3.1.51 | g.27062.CDS.3958 | -
CDP-diacylglycerol synthetase (n-C16:0) | CTP + H+ + 1,2-dihexadecanoyl-sn-glycerol 3-phosphate → CDP-1,2-dihexadecanoylglycerol + Diphosphate | cytosol | 2.7.7.41 | g.27062.CDS.614 | -
CDP-Diacylglycerol pyrophostatase (n-C16:0) | CDP-1,2-dihexadecanoylglycerol + H2O → CMP + 2 H+ + 1,2-dihexadecanoyl-sn-glycerol 3-phosphate | cytosol | 3.6.1.26 | g.27062.CDS.4259 | -
Phosphatidylglycerol synthase (n-C16:0) | CDP-1,2-dihexadecanoylglycerol + Glycerol 3-phosphate → CMP + H+ + Phosphatidylglycerophosphate (dihexadecanoyl, n-C16:0) | cytosol | 2.7.8.5 | g.27062.CDS.2570 | -
phosphatidylglycerol phosphate phosphatase (n-C16:0) | H2O + Phosphatidylglycerophosphate (dihexadecanoyl, n-C16:0) → Phosphatidylglycerol (dihexadecanoyl, n-C16:0) + phosphate | cytosol | 3.1.3.27 | g.27062.CDS.2411 | -
Phosphatidylserine syntase (n-C16:0) | CDP-1,2-dihexadecanoylglycerol + L-serine → CMP + H+ + phosphatidylserine (dihexadecanoyl, n-C16:0) | cytosol | 2.7.8.8 | g.27062.CDS.3962 | -
Phosphatidylserine decarboxylase (n-C16:0) | H+ + phosphatidylserine (dihexadecanoyl, n-C16:0) → CO2 + phosphatidylethanolamine (dihexadecanoyl, n-C16:0) | cytosol | 4.1.1.65 | g.27062.CDS.342 | -
1-hexadecanoyl-sn-glycerol 3-phosphate O-acyltransferase (n-C16:0) | 1-hexadecanoyl-sn-glycerol 3-phosphate + Palmitoyl-ACP (n-C16:0ACP) → acyl carrier protein + 1,2-dihexadecanoyl-sn-glycerol 3-phosphate | cytosol | 2.3.1.51 | g.27062.CDS.3958 | -
Lysophospholipase L1 (2-acylglycerophosphotidate, n-C16:0) | 1-hexadecanoyl-sn-glycerol 3-phosphate + H2O → Glycerol 3-phosphate + H+ + Hexadecanoate (n-C16:0) | cytosol | 3.1.1.5 | g.27062.CDS.4302 | -
glycerol-3-phosphate acyltransferase (C16:1) | Glycerol 3-phosphate + cis-hexadec-9-enoyl-[acyl-carrier protein] (n-C16:1) → 1-hexadec-9-enoyl-sn-glycerol 3-phosphate + acyl carrier protein | cytosol | 2.3.1.15 | g.27062.CDS.308 or (g.27062.CDS.1158 and g.27062.CDS.3013) | -
1-hexadec-7-enoyl-sn-glycerol 3-phosphate O-acyltransferase (n-C16:1) | 1-hexadec-9-enoyl-sn-glycerol 3-phosphate + cis-hexadec-9-enoyl-[acyl-carrier protein] (n-C16:1) → acyl carrier protein + 1,2-dihexadec-9-enoyl-sn-glycerol 3-phosphate | cytosol | 2.3.1.51 | g.27062.CDS.3958 | -
CDP-diacylglycerol synthetase (n-C16:1) | CTP + H+ + 1,2-dihexadec-9-enoyl-sn-glycerol 3-phosphate → CDP-1,2-dihexadec-9-enoylglycerol + Diphosphate | cytosol | 2.7.7.41 | g.27062.CDS.614 | -
CDP-Diacylglycerol pyrophostatase (n-C16:1) | CDP-1,2-dihexadec-9-enoylglycerol + H2O → CMP + 2 H+ + 1,2-dihexadec-9-enoyl-sn-glycerol 3-phosphate | cytosol | 3.6.1.26 | g.27062.CDS.4259 | -
Phosphatidylglycerol synthase (n-C16:1) | CDP-1,2-dihexadec-9-enoylglycerol + Glycerol 3-phosphate → CMP + H+ + Phosphatidylglycerophosphate (dihexadec-9-enoyl, n-C16:1) | cytosol | 2.7.8.5 | g.27062.CDS.2570 | -
phosphatidylglycerol phosphate phosphatase (n-C16:1) | H2O + Phosphatidylglycerophosphate (dihexadec-9-enoyl, n-C16:1) → Phosphatidylglycerol (dihexadec-9-enoyl, n-C16:1) + phosphate | cytosol | 3.1.3.27 | g.27062.CDS.2411 | -
Phosphatidylserine syntase (n-C16:1) | CDP-1,2-dihexadec-9-enoylglycerol + L-serine → CMP + H+ + phosphatidylserine (dihexadec-9-enoyl, n-C16:1) | cytosol | 2.7.8.8 | g.27062.CDS.3962 | -
Phosphatidylserine decarboxylase (n-C16:1) | H+ + phosphatidylserine (dihexadec-9-enoyl, n-C16:1) → CO2 + phosphatidylethanolamine (dihexadec-9enoyl, n-C16:1) | cytosol | 4.1.1.65 | g.27062.CDS.342 | -
Lysophospholipase L1 (2-acylglycerophosphotidate, n-C16:1) | 1-hexadec-9-enoyl-sn-glycerol 3-phosphate + H2O → Glycerol 3-phosphate + H+ + Hexadecenoate (n-C16:1) | cytosol | 3.1.1.5 | g.27062.CDS.4302 | -
glycerol-3-phosphate acyltransferase (C18:0) | Glycerol 3-phosphate + Octadecanoyl-ACP (n-C18:0ACP) → 1-octadecanoyl-sn-glycerol 3-phosphate + acyl carrier protein | cytosol | 2.3.1.15 | g.27062.CDS.308 or (g.27062.CDS.3013 and g.27062.CDS.1158) | -
stearoyl-1-acylglycerol-3-phosphate O-acyltransferase | 1-octadecanoyl-sn-glycerol 3-phosphate + Stearoyl-CoA (n-C18:0CoA) → CoA + 1,2-dioctadecanoyl-sn-glycerol 3-phosphate | cytosol | 2.3.1.51 | g.27062.CDS.3958 | -
CDP-diacylglycerol synthetase (n-C18:0) | CTP + H+ + 1,2-dioctadecanoyl-sn-glycerol 3-phosphate → CDP-1,2-dioctadecanoylglycerol + Diphosphate | cytosol | 2.7.7.41 | g.27062.CDS.614 | -
CDP-Diacylglycerol pyrophostatase (n-C18:0) | CDP-1,2-dioctadecanoylglycerol + H2O → CMP + 2 H+ + 1,2-dioctadecanoyl-sn-glycerol 3-phosphate | cytosol | 3.6.1.26 | g.27062.CDS.4259 | -
Phosphatidylglycerol synthase (n-C18:0) | CDP-1,2-dioctadecanoylglycerol + Glycerol 3-phosphate → CMP + H+ + Phosphatidylglycerophosphate (dioctadecanoyl, n-C18:0) | cytosol | 2.7.8.5 | g.27062.CDS.2570 | -
phosphatidylglycerol phosphate phosphatase (n-C18:0) | H2O + Phosphatidylglycerophosphate (dioctadecanoyl, n-C18:0) → Phosphatidylglycerol (dioctadecanoyl, n-C18:0) + phosphate | cytosol | 3.1.3.27 | g.27062.CDS.2411 | -
Phosphatidylserine syntase (n-C18:0) | CDP-1,2-dioctadecanoylglycerol + L-serine → CMP + H+ + phosphatidylserine (dioctadecanoyl, n-C18:0) | cytosol | 2.7.8.8 | g.27062.CDS.3962 | -
Phosphatidylserine decarboxylase (n-C18:0) | H+ + phosphatidylserine (dioctadecanoyl, n-C18:0) → CO2 + phosphatidylethanolamine (dioctadecanoyl, n-C18:0) | cytosol | 4.1.1.65 | g.27062.CDS.342 | -
1-octadecanoyl-sn-glycerol 3-phosphate O-acyltransferase (n-C18:0) | 1-octadecanoyl-sn-glycerol 3-phosphate + Octadecanoyl-ACP (n-C18:0ACP) → acyl carrier protein + 1,2-dioctadecanoyl-sn-glycerol 3-phosphate | cytosol | 2.3.1.51 | g.27062.CDS.3958 | -
Lysophospholipase L1 (2-acylglycerophosphotidate, n-C18:0) | 1-octadecanoyl-sn-glycerol 3-phosphate + H2O → Glycerol 3-phosphate + H+ + octadecanoate (n-C18:0) | cytosol | 3.1.1.5 | g.27062.CDS.4302 | -
glycerol-3-phosphate acyltransferase (C18:1) | Glycerol 3-phosphate + cis-octadec-11-enoyl-[acyl-carrier protein] (n-C18:1) → 1-octadec-11-enoyl-sn-glycerol 3-phosphate + acyl carrier protein | cytosol | 2.3.1.15 | g.27062.CDS.308 or (g.27062.CDS.1158 and g.27062.CDS.3013) | -
1-octadec-7-enoyl-sn-glycerol 3-phosphate O-acyltransferase (n-C18:1) | 1-octadec-11-enoyl-sn-glycerol 3-phosphate + cis-octadec-11-enoyl-[acyl-carrier protein] (n-C18:1) → acyl carrier protein + 1,2-dioctadec-11-enoyl-sn-glycerol 3-phosphate | cytosol | 2.3.1.51 | g.27062.CDS.3958 | -
CDP-diacylglycerol synthetase (n-C18:1) | CTP + H+ + 1,2-dioctadec-11-enoyl-sn-glycerol 3-phosphate → CDP-1,2-dioctadec-11-enoylglycerol + Diphosphate | cytosol | 2.7.7.41 | g.27062.CDS.614 | -
CDP-Diacylglycerol pyrophostatase (n-C18:1) | CDP-1,2-dioctadec-11-enoylglycerol + H2O → CMP + 2 H+ + 1,2-dioctadec-11-enoyl-sn-glycerol 3-phosphate | cytosol | 3.6.1.26 | g.27062.CDS.4259 | -
Phosphatidylglycerol synthase (n-C18:1) | CDP-1,2-dioctadec-11-enoylglycerol + Glycerol 3-phosphate → CMP + H+ + Phosphatidylglycerophosphate (dioctadec-11-enoyl, n-C18:1) | cytosol | 2.7.8.5 | g.27062.CDS.2570 | -
phosphatidylglycerol phosphate phosphatase (n-C18:1) | H2O + Phosphatidylglycerophosphate (dioctadec-11-enoyl, n-C18:1) → Phosphatidylglycerol (dioctadec-11-enoyl, n-C18:1) + phosphate | cytosol | 3.1.3.27 | g.27062.CDS.2411 | -
Phosphatidylserine syntase (n-C18:1) | CDP-1,2-dioctadec-11-enoylglycerol + L-serine → CMP + H+ + phosphatidylserine (dioctadec-11-enoyl, n-C18:1) | cytosol | 2.7.8.8 | g.27062.CDS.3962 | -
Phosphatidylserine decarboxylase (n-C18:1) | H+ + phosphatidylserine (dioctadec-11-enoyl, n-C18:1) → CO2 + phosphatidylethanolamine (dioctadec-11-enoyl, n-C18:1) | cytosol | 4.1.1.65 | g.27062.CDS.342 | -
Lysophospholipase L1 (2-acylglycerophosphotidate, n-C18:1) | 1-octadec-11-enoyl-sn-glycerol 3-phosphate + H2O → Glycerol 3-phosphate + H+ + octadecenoate (n-C18:1) | cytosol | 3.1.1.5 | g.27062.CDS.4302 | -
anteisopentadecanoyl-glycerol-3-phosphate O-acyltransferase | fa4coa,Anteiso-C15:0 CoA Anteisopentadecanoyl-CoA + Glycerol 3-phosphate + H+ → 1-anteisopentadecanoyl-sn-glycerol 3-phosphate (12-methyl-tetradecanoyl, anteiso-C15) + CoA | cytosol | 2.3.1.15 | g.27062.CDS.308 or (g.27062.CDS.3013 and g.27062.CDS.1158) | -
anteisopentadecanoyl-1-acylglycerol-3-phosphate O-acyltransferase | 1-anteisopentadecanoyl-sn-glycerol 3-phosphate (12-methyl-tetradecanoyl, anteiso-C15) + fa4coa,Anteiso-C15:0 CoA Anteisopentadecanoyl-CoA → CoA + H+ + 1,2-dianteisopentadecanoyl-sn-glycerol 3-phosphate (12-methyl-tetradecanoyl, anteiso-C15) | cytosol | 2.3.1.51 | g.27062.CDS.3958 | -
anteisopentadecanoyl-phosphatidate cytidylyltransferase | CTP + H+ + 1,2-dianteisopentadecanoyl-sn-glycerol 3-phosphate (12-methyl-tetradecanoyl, anteiso-C15) → CDP-1,2-dianteisopentadecanoylglycerol (12-methyl-tetradecanoyl, anteiso-C15) + Diphosphate | cytosol | 2.7.7.41 | g.27062.CDS.614 | -
anteisopentadecanoyl-CDPdiacylglycerolsn-glycerol-3-phosphate 3-phosphatidyltransferase | CDP-1,2-dianteisopentadecanoylglycerol (12-methyl-tetradecanoyl, anteiso-C15) + Glycerol 3-phosphate → CMP + H+ + Phosphatidylglycerophosphate (12-methyl-tetradecanoyl, anteiso-C15) | cytosol | 2.7.8.5 | g.27062.CDS.2570 | -
anteisopentadecanoyl-Phosphatidylglycerophosphate phosphohydrolase | H2O + Phosphatidylglycerophosphate (12-methyl-tetradecanoyl, anteiso-C15) → Phosphatidylglycerol (12-methyl-tetradecanoyl, anteiso-C15) + phosphate | cytosol | 3.1.3.27 | g.27062.CDS.2411 | -
anteisopentadecanoyl-CDPdiacylglycerol-serine O-phosphatidyltransferase | CDP-1,2-dianteisopentadecanoylglycerol (12-methyl-tetradecanoyl, anteiso-C15) + L-serine → CMP + H+ + Phosphatidylserine (12-methyl-tetradecanoyl, anteiso-C15) | cytosol | 2.7.8.8 | g.27062.CDS.3962 | -
anteisopentadecanoyl-phosphatidylserine decarboxylase | H+ + Phosphatidylserine (12-methyl-tetradecanoyl, anteiso-C15) → CO2 + Phosphatidylethanolamine (12-methyl-tetradecanoyl, anteiso-C15) | cytosol | 4.1.1.65 | g.27062.CDS.342 | -
anteisoheptadecanoyl-glycerol-3-phosphate O-acyltransferase | fa12coa,Anteiso-C17:0 CoA Anteisoheptadecanoyl-CoA + Glycerol 3-phosphate → 1-anteisoheptadecanoyl-sn-glycerol 3-phosphate (14-methyl-hexadecanoyl, anteiso-C17) + CoA | cytosol | 2.3.1.15 | g.27062.CDS.308 or (g.27062.CDS.1158 and g.27062.CDS.3013) | -
anteisoheptadecanoyl-1-acylglycerol-3-phosphate O-acyltransferase | 1-anteisoheptadecanoyl-sn-glycerol 3-phosphate (14-methyl-hexadecanoyl, anteiso-C17) + fa12coa,Anteiso-C17:0 CoA Anteisoheptadecanoyl-CoA → CoA + 1,2-dianteisoheptadecanoyl-sn-glycerol 3-phosphate (14-methyl-hexadecanoyl, anteiso-C17) | cytosol | 2.3.1.51 | g.27062.CDS.3958 | -
anteisoheptadecanoyl-phosphatidate cytidylyltransferase | CTP + H+ + 1,2-dianteisoheptadecanoyl-sn-glycerol 3-phosphate (14-methyl-hexadecanoyl, anteiso-C17) → CDP-1,2-dianteisoheptadecanoylglycerol (14-methyl-hexadecanoyl, anteiso-C17) + Diphosphate | cytosol | 2.7.7.41 | g.27062.CDS.614 | -

Subsystem: Glycerophospholipid metabolism